Isoleucine, leucine, valine biosynthesis in Suicoccus acidiformans ZY16052

Genome GCF_003546865.1 (Bacilli); 10 of 11 orthologous groups present.

- IlvA, Threonine deaminase (COG1171; EC 4.3.1.19): CL176_RS08640 (WP_118990950.1, 419 aa)
- IlvB, Acetolactate synthase large subunit (COG0028; EC 2.2.1.6): CL176_RS03500 (WP_118990084.1, 592 aa), CL176_RS08660 (WP_118990954.1, 573 aa)
- IlvH, Acetolactate synthase small subunit (COG0440; EC 2.2.1.6): CL176_RS08665 (WP_118990955.1, 160 aa)
- IlvC, Ketol-acid reductoisomerase (COG0059; EC 1.1.1.86): CL176_RS08670 (WP_118990956.1, 333 aa)
- IlvD, Dihydroxyacid dehydratase (COG0129; EC 4.2.1.9): CL176_RS08655 (WP_118990953.1, 562 aa)
- LeuA, Isopropylmalate synthase (COG0119; EC 2.3.3.13): CL176_RS11010 (WP_118991322.1, 509 aa)
- LeuC, 3-isopropylmalate dehydratase large subunit (COG0065; EC 4.2.1.33): CL176_RS10995 (WP_118991319.1, 468 aa)
- LeuD, 3-isopropylmalate dehydratase small subunit (COG0066; EC 4.2.1.33): CL176_RS10990 (WP_118991318.1, 206 aa), CL176_RS11000 (WP_118991320.1, 194 aa)
- IlvE, Branched-chain amino acid aminotransferase (COG0115; EC 2.6.1.42): CL176_RS02925 (WP_118991550.1, 343 aa)
- AspB, Alanine aminotransferase (COG0436; EC 2.6.1.2): CL176_RS00315 (WP_118989517.1, 385 aa), CL176_RS00580 (WP_118991536.1, 390 aa), CL176_RS10220 (WP_118991199.1, 399 aa)
Not found in this genome: TyrB (COG1448)
